# Glycerolipid metabolism - Megasphaera stantonii
KEGG pathway meg00561
Organism: Megasphaera stantonii (Prokaryotes > Bacteria > other Bacillota > Megasphaera)
The steps and any description are KEGG's general ones. This genome's genes are matched to them by orthology.
Class: Metabolism > Lipid metabolism

Reactions:
- 1-Acyl-sn-glycerol 3-phosphate => Phosphatidate. Phosphatidate + CoA <=> 1-Acyl-sn-glycerol 3-phosphate + Acyl-CoA (R02241, EC 2.3.1.51). Catalysed by 1-acyl-sn-glycerol-3-phosphate acyltransferase: DKB62_08875.
- Glycerol => sn-Glycerol 3-phosphate. ATP + Glycerol <=> ADP + sn-Glycerol 3-phosphate (R00847, EC 2.7.1.30). Catalysed by glycerol kinase: glpK (DKB62_08490).
- Acyl phosphate + sn-Glycerol 3-phosphate => 1-Acyl-sn-glycerol 3-phosphate. Acyl phosphate + sn-Glycerol 3-phosphate <=> 1-Acyl-sn-glycerol 3-phosphate + Orthophosphate (R12241, EC 2.3.1.275). Catalysed by acyl phosphate:glycerol-3-phosphate acyltransferase: plsY (DKB62_08890).
- 1,2-Diacyl-sn-glycerol => 3-D-Glucosyl-1,2-diacylglycerol. UDP-glucose + 1,2-Diacyl-sn-glycerol <=> UDP + 3-D-Glucosyl-1,2-diacylglycerol (R02689, EC 2.4.1.315). Catalysed by processive 1,2-diacylglycerol beta-glucosyltransferase: DKB62_00270.
- 3-D-Glucosyl-1,2-diacylglycerol => Diglucosyldiacylglycerol. 3-D-Glucosyl-1,2-diacylglycerol + UDP-glucose <=> Diglucosyldiacylglycerol + UDP (R04377, EC 2.4.1.315). Catalysed by processive 1,2-diacylglycerol beta-glucosyltransferase: DKB62_00270.
- Glycerol <=> Glycerone. Glycerol + NAD+ <=> Glycerone + NADH + H+ (R01034, EC 1.1.1.6). Catalysed by glycerol dehydrogenase: DKB62_07655.
- Glycerone => Glycerone phosphate. Phosphoenolpyruvate + Glycerone <=> Pyruvate + Glycerone phosphate (R01012, EC 2.7.1.121). Catalysed by phosphoenolpyruvate---glycerone phosphotransferase subunit DhaK: DKB62_08635; phosphoenolpyruvate---glycerone phosphotransferase subunit DhaL: dhaL (DKB62_08640); phosphoenolpyruvate---glycerone phosphotransferase subunit DhaM: DKB62_08645.
- D-Glyceraldehyde <=> D-Glycerate. D-Glyceraldehyde + NAD+ + H2O <=> D-Glycerate + NADH + H+ (R01752, EC 1.2.1.3). Catalysed by aldehyde dehydrogenase (NAD+): DKB62_02315.
- Acyl-[acyl-carrier protein] => Acyl phosphate. Acyl-[acyl-carrier protein] + Orthophosphate <=> Acyl phosphate + Acyl-carrier protein (R12240, EC 2.3.1.274). Catalysed by phosphate acyltransferase: DKB62_09105.
